Methylamine degradation in Sulfidibacter corallicola

Class: One-carbon metabolism. Proteins placed by automatic annotation (unreviewed entries).

Other members. Genes: J3U87_08825 (A0A8A4TST6)
